DUMP biosynthesis in Garciella nitratireducens DSM 15102

Class: Pyrimidine metabolism. Proteins placed by automatic annotation (unreviewed entries).

Sub-pathway: dUMP from dCTP
Step 1 of 1: dCTP deaminase (dUMP-forming) (EC 3.5.4.30). Genes: dcd (SAMN02745973_01403, A0A1T4MQZ3)
  dCTP + 2 H2O = dUMP + NH4(+) + diphosphate [RHEA:19205]

Sub-pathway: dUMP from dCTP (dUTP route)
Step 2 of 2: dUTP diphosphatase (EC 3.6.1.23). Genes: dut (SAMN02745973_00157, A0A1T4JWA2)
  dUTP + H2O = dUMP + diphosphate + H(+) [RHEA:10248]
